One subsystem of AGORA2 Paeniclostridium sordellii CBA7122, a genome-scale metabolic model of Paeniclostridium sordellii CBA7122, version 2.01: 9 reactions and 6 genes.
Reactions are grouped by the subsystem they have in other AGORA2 strains.

1. Methylmalonyl-CoA mutase, EC 5.4.99.2
   Succinyl-CoA <=> (R)-methylmalonyl-CoA(5-)  (cytoplasm)
   Genes: Paeniclostridium_sordellii_CBA7122__.RAST.CDS.1280

2. methylmalonyl-CoA epimerase, EC 5.1.99.1
   (R)-methylmalonyl-CoA(5-) <=> (S)-methylmalonyl-CoA(5-)  (cytoplasm)
   Genes: Paeniclostridium_sordellii_CBA7122__.RAST.CDS.1283

3. 2-Oxobutanoate formate lyase, EC 2.3.1.54
   2-Oxobutanoate + Coenzyme A => Formate + Propanoyl-CoA  (cytoplasm)
   Genes: Paeniclostridium_sordellii_CBA7122__.RAST.CDS.1194 or Paeniclostridium_sordellii_CBA7122__.RAST.CDS.2325 or Paeniclostridium_sordellii_CBA7122__.RAST.CDS.3031

4. 2-Methylcitrate Synthase, EC 2.3.3.5
   Water + Oxaloacetate + Propanoyl-CoA => 2-methylcitrate(3-) + Coenzyme A + proton  (cytoplasm)

5. 2-methylcitrate dehydratase, EC 4.2.1.79
   2-methylcitrate(3-) => (Z)-but-2-ene-1,2,3-tricarboxylate + Water  (cytoplasm)

6. 2-Methylisocitrate Dehydratase, EC 4.2.1.99
   (Z)-but-2-ene-1,2,3-tricarboxylate + Water <=> (2S,3R)-3-hydroxybutane-1,2,3-tricarboxylate  (cytoplasm)

7. methylisocitrate lyase, EC 4.1.3.30
   (2S,3R)-3-hydroxybutane-1,2,3-tricarboxylate <=> Pyruvate + Succinate  (cytoplasm)

8. Phosphate acetyltransferase, EC 2.3.1.8
   hydrogenphosphate + Propanoyl-CoA => Coenzyme A + Propanoyl phosphate  (cytoplasm)

9. Propionate kinase, EC 2.7.2.1
   ADP + Propanoyl phosphate <=> ATP + Propionate  (cytoplasm)
   Genes: Paeniclostridium_sordellii_CBA7122__.RAST.CDS.2837

Subsystem: Propanoate metabolism